Phosphatidylethanolamine biosynthesis in Setophaga kirtlandii

Class: Phospholipid metabolism. Proteins placed by automatic annotation (unreviewed entries).

Other members. Genes: Pisd (SETKIR_R06906, A0A7L0QCA9), Pcyt2 (SETKIR_R01831, A0A7L0QQ55)
